Pathway: Novobiocin biosynthesis - Kosakonia sp. MUSA4
KEGG pathway kou00401
Organism: Kosakonia sp. MUSA4 (Prokaryotes > Bacteria > Enterobacteria > Kosakonia)
The steps and any description are KEGG's general ones. This genome's genes are matched to them by orthology.
Class: Metabolism > Biosynthesis of other secondary metabolites

Reactions
L-Tyrosine <=> 3-(4-Hydroxyphenyl)pyruvate. L-Tyrosine + 2-Oxoglutarate <=> 3-(4-Hydroxyphenyl)pyruvate + L-Glutamate (R00734, EC 2.6.1.1, 2.6.1.57, 2.6.1.9). Catalysed by aspartate aminotransferase: C0557_08320; histidinol-phosphate aminotransferase: C0557_16325; aromatic-amino-acid transaminase: C0557_00240, C0557_23080.
Prephenate => 3-(4-Hydroxyphenyl)pyruvate. Prephenate + NAD+ <=> 3-(4-Hydroxyphenyl)pyruvate + CO2 + NADH + H+ (R01728, EC 1.3.1.12). Catalysed by chorismate mutase / prephenate dehydrogenase: tyrA (C0557_19045).
